# Cytoskeleton organisation > microtubular network > Kinesin microtubule-based motor protein activities > motor protein (Kinesin-8)

Organism: Actinidia chinensis
Source: MapMan bin assignment (PLAZA 5.0)

Genes assigned to this bin (4):
Actinidia11938, Actinidia18950, Actinidia35070, Actinidia36392

Identifier: 20.1.3.7
Parent bin: Cytoskeleton organisation > microtubular network > Kinesin microtubule-based motor protein activities
